A KEGG organism pathway
Organism: Xiashengella succiniciproducens (Prokaryotes > Bacteria > Bacteroidota > Xiashengella)
Projected from a reference pathway through KEGG orthologs, so not all of it need apply to this organism.

## Genes
M9189_10820: D-alanine--D-alanine ligase [K01921; EC 6.3.2.4]
M9189_10720: bifunctional UDP-N-acetylmuramoyl-tripeptide:D-alanyl-D-alanine ligase/alanine racemase [K01798; EC 5.1.1.1, 6.3.2.10]
M9189_11395: UDP-N-acetylmuramoyl-tripeptide--D-alanyl-D-alanine ligase [K01929; EC 6.3.2.10]
mraY (M9189_03465): phospho-N-acetylmuramoyl-pentapeptide-transferase [K01000; EC 2.7.8.13]
murG (M9189_03480): undecaprenyldiphospho-muramoylpentapeptide beta-N-acetylglucosaminyltransferase [K02563; EC 2.4.1.227]

This pathway is Vancomycin resistance - Xiashengella succiniciproducens.
KEGG pathway alkq01502
Class: Human Diseases > Drug resistance: antimicrobial
